Glutathione biosynthesis in Eutrema halophilum

Class: Sulfur metabolism. Proteins placed by automatic annotation (unreviewed entries).

Other members. Genes: E4MWT5
